MapMan bin: Amino acid metabolism > biosynthesis > aspartate family > aspartate-derived amino acids > isoleucine > dihydroxy-acid dehydratase
Species: Pisum sativum
Database: MapMan bin assignment (PLAZA 5.0)
Identifier: 4.1.2.2.8.5
Parent bin: Amino acid metabolism > biosynthesis > aspartate family > aspartate-derived amino acids > isoleucine

Genes assigned to this bin (1):
- Psat1g182280
